Menaquinone biosynthesis in Alkalitalea saponilacus

Class: Quinol/quinone metabolism. Proteins placed by automatic annotation (unreviewed entries).

Sub-pathway: menaquinol from 1,4-dihydroxy-2-naphthoate
Step 1 of 2: 1,4-dihydroxy-2-naphthoate polyprenyltransferase (EC 2.5.1.74). Genes: menA (SAMN03080601_02763, A0A1T5HS26)
  an all-trans-polyprenyl diphosphate + 1,4-dihydroxy-2-naphthoate + H(+) = a 2-demethylmenaquinol + CO2 + diphosphate [RHEA:26478]
Step 2 of 2: demethylmenaquinone methyltransferase (EC 2.1.1.163). Genes: menG (SAMN03080601_00718, A0A1T5C908)
  a 2-demethylmenaquinol + S-adenosyl-L-methionine = a menaquinol + S-adenosyl-L-homocysteine + H(+) [RHEA:42640]

Not placed at a step:
Member: 2-succinyl-5-enolpyruvyl-6-hydroxy-3-cyclohexene-1-carboxylic-acid synthase (EC 2.2.1.9). Genes: menD (SAMN03080601_00773, A0A1T5CDF5)
  isochorismate + 2-oxoglutarate + H(+) = 5-enolpyruvoyl-6-hydroxy-2-succinyl-cyclohex-3-ene-1-carboxylate + CO2 [RHEA:25593]
Member: 1,4-dihydroxy-2-naphthoyl-CoA synthase (EC 4.1.3.36). Genes: menB (SAMN03080601_00772, A0A1T5CCS5)
  2-succinylbenzoyl-CoA + H(+) = 1,4-dihydroxy-2-naphthoyl-CoA + H2O [RHEA:26562]
